EMBL GEMs Chloroflexus islandicus isl 2: Cofactor and Prosthetic Group Biosynthesis
Organism: Chloroflexus islandicus isl 2
109 reactions and 89 genes.
The model file names no subsystems; reactions are grouped by the subsystem or pathway that their identifiers have in BiGG, VMH, KEGG or MetaCyc, so a group may be only a fragment of its pathway.

- 4-amino-4-deoxychorismate -> 4-Aminobenzoate + H+ + Pyruvate in the cytosol. 4-aminobenzoate synthase (EC 4.1.3.38), encoded by WP_066787079.1.
- Glyceraldehyde 3-phosphate + H+ + Pyruvate -> CO2 + 1-deoxy-D-xylulose 5-phosphate in the cytosol. 1-deoxy-D-xylulose 5-phosphate synthase (EC 2.2.1.7), no gene assigned.
- 1-deoxy-D-xylulose 5-phosphate + NAD+ + O-Phospho-4-hydroxy-L-threonine -> CO2 + H+ + 2 H2O + NADH + Pyridoxine 5'-phosphate + Phosphate in the cytosol. Pyridoxine 5'-phosphate synthase, no gene assigned.
- O2 + Pyridoxine 5'-phosphate -> Hydrogen peroxide + Pyridoxal 5'-phosphate in the cytosol. Pyridoxine 5'-phosphate oxidase (EC 1.4.3.5), encoded by WP_066788250.1 or WP_066788771.1.
- D-Alanine + Pyridoxal 5'-phosphate -> Pyridoxamine 5'-phosphate + Pyruvate in the cytosol. D-alanine transaminase, encoded by WP_066788643.1.
- H2O + Pyridoxamine 5'-phosphate -> Phosphate + Pyridoxamine in the cytosol. Hypothetical enyme (EC 3.1.3.74), encoded by WP_066789746.1.
- H2O + O2 + Pyridoxamine 5'-phosphate -> Hydrogen peroxide + Ammonium + Pyridoxal 5'-phosphate in the cytosol. Pyridoxamine 5'-phosphate oxidase (EC 1.4.3.5), encoded by WP_066788250.1 or WP_066788771.1.
- L-Alanine + Pyridoxal 5'-phosphate -> Pyridoxamine 5'-phosphate + Pyruvate in the cytosol. Alanine transaminase, encoded by WP_066788643.1.
- H2O + Pyridoxal 5'-phosphate -> Phosphate + Pyridoxal in the cytosol. Pyridoxal 5-phosphate phosphatase (EC 3.1.3.74), encoded by WP_066789746.1.
- ATP + Pyridoxal -> ADP + H+ + Pyridoxal 5'-phosphate in the cytosol. Pyridoxal kinase (EC 2.7.1.35), no gene assigned.
- 2-Demethylmenaquinone 8 + S-Adenosyl-L-methionine -> S-Adenosyl-L-homocysteine + H+ + Menaquinone 8 in the cytosol. S-adenosylmethione:2-demethylmenaquinone methyltransferase, encoded by WP_066789817.1.
- L-Aspartate + Menaquinone 8 -> H+ + Iminoaspartate + Menaquinol 8 in the cytosol. L-aspartate oxidase, encoded by WP_066784087.1.
- Dihydroxyacetone phosphate + Iminoaspartate -> 2 H2O + Phosphate + Quinolinate in the cytosol. Quinolinate synthase (EC 2.5.1.72), encoded by WP_066784089.1.
- 2 H+ + 5-Phospho-alpha-D-ribose 1-diphosphate + Quinolinate -> CO2 + Nicotinate D-ribonucleotide + Diphosphate in the cytosol. Nicotinate-nucleotide diphosphorylase (carboxylating) (EC 2.4.2.19), encoded by WP_066784084.1.
- L-Aspartate + H+ -> Beta-Alanine + CO2 in the cytosol. Aspartate 1-decarboxylase (EC 4.1.1.15), encoded by WP_066787660.1.
- Beta-Alanine + ATP + (R)-Pantoate -> AMP + H+ + (R)-Pantothenate + Diphosphate in the cytosol. Pantothenate synthase (EC 6.3.2.1), encoded by WP_066785533.1 or WP_066791427.1.
- ATP + (R)-Pantothenate -> D-4'-Phosphopantothenate + ADP + H+ in the cytosol. Pantothenate kinase (EC 2.7.1.33), encoded by WP_066787830.1 or WP_066791474.1.
- D-4'-Phosphopantothenate + CTP + L-Cysteine -> N-((R)-4-Phosphopantothenoyl)-L-cysteine + CMP + H+ + Diphosphate in the cytosol. Phosphopantothenate-cysteine ligase (EC 6.3.2.5), encoded by WP_066789833.1.
- N-((R)-4-Phosphopantothenoyl)-L-cysteine + H+ -> CO2 + Pantetheine 4'-phosphate in the cytosol. Phosphopantothenoylcysteine decarboxylase (EC 4.1.1.36), encoded by WP_066789833.1.
- ATP + H+ + Pantetheine 4'-phosphate -> Dephospho-CoA + Diphosphate in the cytosol. Pantetheine-phosphate adenylyltransferase (EC 2.7.7.3), encoded by WP_066789298.1.
- ATP + Dephospho-CoA -> ADP + CoA + H+ in the cytosol. Dephospho-CoA kinase (EC 2.7.1.24), encoded by WP_066783475.1.
- L-Aspartate + Ubiquinone-8 -> H+ + Iminoaspartate + Ubiquinol-8 in the cytosol. L-aspartate oxidase, encoded by WP_066784087.1.
- L-Aspartate + Fumarate -> H+ + Iminoaspartate + Succinate in the cytosol. L-aspartate oxidase (EC 1.5.99), encoded by WP_066784087.1.
- L-Aspartate + O2 -> H+ + Hydrogen peroxide + Iminoaspartate in the cytosol. L-aspartate oxidase (EC 1.4.3.16), encoded by WP_066784087.1.
- Dethiobiotin + 2 Sulfur <-> Biotin + Hydrogen sulfide in the cytosol. Biotin synthase (EC 2.8.1.6), no gene assigned.
- GTP + H2O -> Cyclic pyranopterin monophosphate + Diphosphate in the cytosol. Cyclic pyranopterin monophosphate synthase (EC 4.1.99.18), encoded by WP_066782640.1 and WP_066786115.1.
- Cyclic pyranopterin monophosphate + Cu2+ + 2 MoaD Protein with thiocarboxylate -> 5 H+ + 2 MoaD Protein with carboxylate + Molybdopterin in the cytosol. Molybdopterin synthase, encoded by WP_066791105.1 and WP_066791107.1.
- ATP + H+ + MoaD Protein with carboxylate -> MoaD Protein with bound AMP + Diphosphate in the cytosol. Molybdopterin synthase sulfurylase, no gene assigned.
- IscS with bound sulfur + MoaD Protein with bound AMP + NADH -> AMP + IscS sulfur acceptor protein + MoaD Protein with thiocarboxylate + NAD+ in the cytosol. MoaD sulfuration (nadh, assumed), encoded by WP_066784457.1 and WP_066791105.1.
- L-Cysteine + IscS sulfur acceptor protein -> L-Alanine + IscS with bound sulfur in the cytosol. ISC Cysteine desulfuration, encoded by WP_066784457.1.
- [2Fe-1S] desulfurated iron-sulfur cluster + IscS with bound sulfur + IscU scaffold protein -> 4 H+ + IscS sulfur acceptor protein + IscU with bound [2Fe-2S] cluster in the cytosol. ISC [2Fe-2S] regeneration, encoded by WP_066783212.1 and WP_066784457.1.
- FADH2 + 2 Fe2+ + 2 IscS with bound sulfur + IscU with bound [2Fe-2S] cluster -> FAD + 6 H+ + 2 IscS sulfur acceptor protein + IscU with two bound [2Fe-2S] clusters in the cytosol. ISC [2Fe-2S] Synthesis II, encoded by WP_066783212.1 and WP_066784457.1.
- FADH2 + 2 H+ + IscU with two bound [2Fe-2S] clusters -> FAD + IscU with bound [4Fe-4S] cluster in the cytosol. ISC [4Fe-4S] Reduction, encoded by WP_066783212.1 or (WP_066783212.1 and WP_066784457.1).
- 4 H+ + IscU with bound [4Fe-4S] cluster -> [4Fe-4S] iron-sulfur cluster + IscU scaffold protein in the cytosol. ISC [4Fe-4S] Transfer, encoded by WP_066783212.1 and WP_066784457.1.
- [4Fe-4S] iron-sulfur cluster + 2 S-Adenosyl-L-methionine + H+ + NAD+ + Octanoate (protein bound) -> [2Fe-2S] iron-sulfur cluster + 2 5'-Deoxyadenosine + 2 Fe2+ + Lipoate (protein bound) + 2 L-Methionine + NADH in the cytosol. Lipoate synthase, encoded by WP_066787663.1.
- [2Fe-2S] iron-sulfur cluster + S-Adenosyl-L-methionine + Dethiobiotin -> [2Fe-1S] desulfurated iron-sulfur cluster + Biotin + 5'-Deoxyadenosine + H+ + L-Methionine in the cytosol. Biotin synthase, no gene assigned.
- 5'-Deoxyadenosine + H2O -> 5'-deoxyribose + Adenine in the cytosol. 5'-deoxyadenosine nuclosidase, no gene assigned.
- Fe2+ + Protoporphyrin -> 2 H+ + Protoheme in the cytosol. Ferrochelatase (EC 4.99.1.1), no gene assigned.
- Farnesyl diphosphate + H2O + Protoheme -> Heme O + Diphosphate in the cytosol. Heme O synthase (EC 2.5.1.-), encoded by WP_066785715.1.
- Fe2+ + Sirohydrochlorin -> 3 H+ + Siroheme in the cytosol. Sirohydrochlorin ferrochelatase (EC 4.99.1.4), encoded by WP_066786955.1.
- 4 H+ + IscU with bound [2Fe-2S] cluster -> [2Fe-2S] iron-sulfur cluster + IscU scaffold protein in the cytosol. ISC [2Fe-2S] Transfer, encoded by WP_066783212.1 and WP_066784457.1.
- ATP + H+ + Molybdopterin -> Adenylated molybdopterin + Diphosphate in the cytosol. Molybdopterin adenylyltransferase (EC 2.7.7.75), encoded by WP_066788489.1.
- Molybdenum cofactor + Adenylated molybdopterin -> AMP + Bis-molybdenum cofactor + Cu2+ in the cytosol. Bis-molybdenum cofactor synthase, encoded by WP_066791162.1.
- Bis-molybdenum cofactor + GTP + H+ -> Bis-molybdopterin mono-guanine dinucleotide + Diphosphate in the cytosol. Bis-molybdopterin guanine dinucleotide synthase (single GDP), encoded by WP_066783373.1.
- Bis-molybdopterin mono-guanine dinucleotide + GTP + H+ -> Bis-molybdopterin guanine dinucleotide + Diphosphate in the cytosol. Bis-molybdopterin guanine dinucleotide synthase, encoded by WP_066783373.1.
- 2 H+ + Molybdate + Adenylated molybdopterin -> AMP + Cu2+ + H2O + Molybdenum cofactor in the cytosol. Molybdenum cofactor synthase, encoded by WP_066791162.1.
- D-Ribulose 5-phosphate -> 3,4-dihydroxy-2-butanone 4-phosphate + Formate + H+ in the cytosol. 3,4-Dihydroxy-2-butanone-4-phosphate synthase (EC 4.1.99.12), encoded by WP_066782466.1 or WP_066790924.1.
- 4-(1-D-Ribitylamino)-5-aminouracil + 3,4-dihydroxy-2-butanone 4-phosphate -> 6,7-Dimethyl-8-(1-D-ribityl)lumazine + 2 H2O + Phosphate in the cytosol. Riboflavin synthase (EC 2.5.1.78), encoded by WP_066782462.1 or (WP_066782462.1 and WP_066782468.1).
- 2 6,7-Dimethyl-8-(1-D-ribityl)lumazine -> 4-(1-D-Ribitylamino)-5-aminouracil + Riboflavin in the cytosol. Riboflavin synthase (EC 2.5.1.9), encoded by WP_066782462.1 or (WP_066782462.1 and WP_066782468.1).
- ATP + Riboflavin -> ADP + FMN + H+ in the cytosol. Riboflavin kinase (EC 2.7.1.26), encoded by WP_066791568.1.
- ATP + FMN + H+ -> FAD + Diphosphate in the cytosol. FMN adenylyltransferase (EC 2.7.7.2), encoded by WP_066791568.1.
- FMN + H+ + NADH -> Reduced FMN + NAD+ in the cytosol. FMN reductase (EC 1.5.1.42), encoded by WP_066785877.1.
- ATP + Dihydropteroate + L-Glutamate -> ADP + 7,8-Dihydrofolate + H+ + Phosphate in the cytosol. Dihydrofolate synthase (EC 6.3.2.17), encoded by WP_066784687.1.
- 7,8-Dihydrofolate + H+ + NADPH <-> NADP+ + 5,6,7,8-Tetrahydrofolate in the cytosol. Dihydrofolate reductase (EC 1.5.1.3), no gene assigned.
- D-Erythrose 4-phosphate + H2O + NAD+ <-> 4-Phospho-D-erythronate + 2 H+ + NADH in the cytosol. Erythrose 4-phosphate dehydrogenase (EC 1.2.1.72), encoded by WP_066788713.1.
- 4-Phospho-D-erythronate + NAD+ <-> H+ + NADH + 2-Oxo-3-hydroxy-4-phosphobutanoate in the cytosol. Erythronate 4-phosphate (4per) dehydrogenase (EC 1.1.1.290), encoded by WP_066791714.1.
- L-Glutamate + 2-Oxo-3-hydroxy-4-phosphobutanoate <-> 2-Oxoglutarate + O-Phospho-4-hydroxy-L-threonine in the cytosol. O-Phospho-4-hydroxy-L-threonine:2-oxoglutarate aminotransferase (EC 2.6.1.52), encoded by WP_066783996.1.
- FAD + H+ + NADH -> FADH2 + NAD+ in the cytosol. FAD reductase (EC 1.5.1.45), encoded by WP_066788510.1.
- ATP + GDP -> AMP + H+ + Guanosine 3',5'-bis(diphosphate) in the cytosol. GDP diphosphokinase (EC 2.7.6.5), encoded by WP_066791464.1.
- H2O + Guanosine 3',5'-bis(diphosphate) -> GDP + Diphosphate in the cytosol. Guanosine-3',5'-bis(diphosphate) 3'-diphosphatase (EC 3.1.7.2), encoded by WP_066783263.1 or WP_066787205.1.
- Oxidized glutathione + H+ + NADPH <-> 2 Reduced glutathione + NADP+ in the cytosol. Glutathione oxidoreductase (EC 1.8.1.7), no gene assigned.
- GTP + H2O -> 2-Amino-4-hydroxy-6-(erythro-1,2,3-trihydroxypropyl)dihydropteridine triphosphate + Formate + H+ in the cytosol. GTP cyclohydrolase I (EC 3.5.4.16), encoded by WP_066783192.1.
- 2-Amino-4-hydroxy-6-(erythro-1,2,3-trihydroxypropyl)dihydropteridine triphosphate + H2O -> Dihydroneopterin monophosphate + H+ + Diphosphate in the cytosol. Dihydroneopterin triphosphate pyrophosphatase (EC 3.6.1.67), encoded by WP_066782474.1 or WP_066783020.1 or WP_066783151.1.
- Dihydroneopterin monophosphate + H2O -> Dihydroneopterin + Phosphate in the cytosol. Dihydroneopterin monophosphate dephosphorylase (EC 3.6.1.-), encoded by WP_066782474.1 or WP_066782976.1 or WP_066783151.1.
- GTP + 3 H2O -> 2,5-Diamino-6-(ribosylamino)-4-(3H)-pyrimidinone 5'-phosphate + Formate + 2 H+ + Diphosphate in the cytosol. GTP cyclohydrolase II (25drapp) (EC 3.5.4.25), encoded by WP_066782466.1.
- 2,5-Diamino-6-(ribosylamino)-4-(3H)-pyrimidinone 5'-phosphate + H+ + H2O -> 5-Amino-6-(5'-phosphoribosylamino)uracil + Ammonium in the cytosol. Diaminohydroxyphosphoribosylaminopryrimidine deaminase (25drapp) (EC 3.5.4.26), encoded by WP_082908879.1.
- 5-Amino-6-(5'-phosphoribosylamino)uracil + H+ + NADPH -> 5-Amino-6-(5'-phosphoribitylamino)uracil + NADP+ in the cytosol. 5-amino-6-(5-phosphoribosylamino)uracil reductase (EC 1.1.1.193), encoded by WP_066783892.1 or WP_082908879.1.
- 5-Amino-6-(5'-phosphoribitylamino)uracil + H2O -> 4-(1-D-Ribitylamino)-5-aminouracil + Phosphate in the cytosol. Pyrimidine phosphatase (EC 3.1.3.-), no gene assigned.
- ATP + GTP -> AMP + Guanosine 3'-diphosphate 5'-triphosphate + H+ in the cytosol. GTP diphosphokinase (EC 2.7.6.5), encoded by WP_066791464.1.
- Guanosine 3'-diphosphate 5'-triphosphate + H2O -> GTP + Diphosphate in the cytosol. Guanosine 3'-diphosphate 5'-triphosphate 3'-diphosphatase (EC 3.1.7.2), encoded by WP_066783263.1.
- 4-Methyl-5-(2-hydroxyethyl)-thiazole + ATP -> 4-Methyl-5-(2-phosphoethyl)-thiazole + ADP + H+ in the cytosol. Hydroxyethylthiazole kinase (EC 2.7.1.50), encoded by WP_066788440.1.
- 2-Methyl-4-amino-5-hydroxymethylpyrimidine diphosphate + 4-Methyl-5-(2-phosphoethyl)-thiazole + H+ -> Diphosphate + Thiamin monophosphate in the cytosol. Thiamine-phosphate diphosphorylase (EC 2.5.1.3), encoded by WP_066788434.1 or WP_066788437.1.
- ATP + Thiamin monophosphate -> ADP + Thiamine diphosphate in the cytosol. Thiamine-phosphate kinase (EC 2.7.4.16), no gene assigned.
- 2 H2O + Thiamine diphosphate -> H+ + 2 Phosphate + Thiamin in the cytosol. Acidphosphatase (EC 3.1.3.2), no gene assigned.
- 4-Amino-5-hydroxymethyl-2-methylpyrimidine + ATP -> 4-Amino-2-methyl-5-phosphomethylpyrimidine + ADP + H+ in the cytosol. Hydroxymethylpyrimidine kinase (ATP) (EC 2.7.1.49), encoded by WP_066788434.1.
- 4-Amino-2-methyl-5-phosphomethylpyrimidine + ATP -> 2-Methyl-4-amino-5-hydroxymethylpyrimidine diphosphate + ADP in the cytosol. Phosphomethylpyrimidine kinase (EC 2.7.4.7), encoded by WP_066788434.1.
- Chorismate <-> Isochorismate in the cytosol. Isochorismate synthase (EC 5.4.4.2), encoded by WP_066790337.1.
- Isopentenyl diphosphate <-> Dimethylallyl diphosphate in the cytosol. Isopentenyl-diphosphate D-isomerase (EC 5.3.3.2), encoded by WP_066783131.1.
- Dimethylallyl diphosphate + Isopentenyl diphosphate -> Geranyl diphosphate + Diphosphate in the cytosol. Dimethylallyltranstransferase (EC 2.5.1.1), encoded by WP_066782965.1 or WP_066790205.1.
- Geranyl diphosphate + Isopentenyl diphosphate -> Farnesyl diphosphate + Diphosphate in the cytosol. Geranyltranstransferase (EC 2.5.1.10), encoded by WP_066782965.1 or WP_066787466.1.
- Farnesyl diphosphate + 5 Isopentenyl diphosphate -> All-trans-Octaprenyl diphosphate + 5 Diphosphate in the cytosol. Octaprenyl pyrophosphate synthase (EC 2.5.1.90), encoded by WP_066782965.1 or WP_066784778.1.
- 1,4-Dihydroxy-2-naphthoate + H+ + All-trans-Octaprenyl diphosphate -> 2-Demethylmenaquinol 8 + CO2 + Diphosphate in the cytosol. 1,4-dihydroxy-2-naphthoate octaprenyltransferase (EC 2.5.1.74), encoded by WP_066783634.1.
- Farnesyl diphosphate + 8 Isopentenyl diphosphate -> 8 Diphosphate + Undecaprenyl diphosphate in the cytosol. Undecaprenyl diphosphate synthase (EC 2.5.1, 2.5.1.31, 2.5.1.), encoded by WP_066790375.1.
- H+ + Octanoyl-ACP (n-C8:0ACP) -> Acyl carrier protein + Octanoate (protein bound) in the cytosol. Lipoyl(octanoyl) transferase, encoded by WP_066787664.1.
- 3-Methyl-2-oxobutanoate + H2O + 5,10-Methylenetetrahydrofolate -> 2-Dehydropantoate + 5,6,7,8-Tetrahydrofolate in the cytosol. 3-methyl-2-oxobutanoate hydroxymethyltransferase (EC 2.1.2.11), encoded by WP_066785530.1.
- 2-Dehydropantoate + H+ + NADPH -> NADP+ + (R)-Pantoate in the cytosol. 2-dehydropantoate 2-reductase (EC 1.1.1.169), encoded by WP_066785405.1 or WP_066787007.1 or WP_066787617.1.
- H2O + NAD+ -> AMP + 2 H+ + NMN in the cytosol. NAD diphosphatase (EC 3.6.1.9), encoded by WP_066785708.1 or WP_066788805.1.
- ATP + H+ + NMN -> NAD+ + Diphosphate in the cytosol. Nicotinamide-nucleotide adenylyltransferase (EC 2.7.7.18), encoded by WP_066783465.1.
- ATP + NAD+ -> ADP + H+ + NADP+ in the cytosol. NAD kinase (EC 2.7.1.23), encoded by WP_066791090.1.
- H2O + NMN -> Phosphate + N Ribosylnicotinamide C11H15N2O5 in the extracellular space. Nmn hydrolysis (EC 3.1.3.5), encoded by WP_066783190.1.
- H2O + Nicotinamide -> Nicotinate + Ammonium in the cytosol. Nicotinamidase (EC 3.5.1.19), no gene assigned.
- ATP + H2O + Nicotinate + 5-Phospho-alpha-D-ribose 1-diphosphate -> ADP + Nicotinate D-ribonucleotide + Phosphate + Diphosphate in the cytosol. Nicotinic acid mononucleotide pyrophosphorylase (EC 6.3.4.21), encoded by WP_066789698.1.
- 2-Succinyl-6-hydroxy-2,4-cyclohexadiene-1-carboxylate -> H2O + O-Succinylbenzoate in the cytosol. O-succinylbenzoate-CoA synthase (EC 4.2.1.113), encoded by WP_066782452.1.
- ATP + CoA + O-Succinylbenzoate -> AMP + Diphosphate + O-Succinylbenzoyl-CoA in the cytosol. O-succinylbenzoate-CoA ligase (EC 6.2.1.26), encoded by WP_082908916.1.
- O-Succinylbenzoyl-CoA -> CoA + 1,4-Dihydroxy-2-naphthoate in the cytosol. Naphthoate synthase (EC 4.1.3.36), encoded by WP_066783637.1.
- Coproporphyrinogen III + 2 H+ + O2 -> 2 CO2 + 2 H2O + Protoporphyrinogen IX in the cytosol. Coproporphyrinogen oxidase (O2 required) (EC 1.3.3.3), encoded by WP_066788117.1 or WP_066789092.1.
- 1.5 O2 + Protoporphyrinogen IX -> 3 H2O + Protoporphyrin in the cytosol. Protoporphyrinogen oxidase (aerobic) (EC 1.3.3.4), encoded by WP_066783998.1 or WP_066790012.1 or WP_082908935.1.
- 3 Fumarate + Protoporphyrinogen IX -> Protoporphyrin + 3 Succinate in the cytosol. Protoporphyrinogen oxidase (anaerobic) (EC 1.3.3.4), encoded by WP_082908935.1.
- 2 S-Adenosyl-L-methionine + Coproporphyrinogen III -> 2 CO2 + 2 5'-Deoxyadenosine + 2 L-Methionine + Protoporphyrinogen IX in the cytosol. Oxygen Independent coproporphyrinogen-III oxidase (EC 1.3.99.22), encoded by WP_066784931.1.
- L-Glutamate 1-semialdehyde <-> 5-Amino-4-oxopentanoate in the cytosol. Glutamate-1-semialdehyde aminotransferase (EC 5.4.3.8), encoded by WP_066787233.1 or WP_066789094.1.
- 2 5-Amino-4-oxopentanoate -> H+ + 2 H2O + Porphobilinogen in the cytosol. Porphobilinogen synthase (EC 4.2.1.24), encoded by WP_066789103.1.
- H2O + 4 Porphobilinogen -> Hydroxymethylbilane + 4 Ammonium in the cytosol. Hydroxymethylbilane synthase (EC 4.3.1.8), encoded by WP_066789109.1.
- Hydroxymethylbilane -> H2O + Uroporphyrinogen III in the cytosol. Uroporphyrinogen-III synthase (EC 4.2.1.75), encoded by WP_066786955.1 or WP_066789106.1.
- 2 S-Adenosyl-L-methionine + Uroporphyrinogen III -> 2 S-Adenosyl-L-homocysteine + Dihydrosirohydrochlorin + H+ in the cytosol. Uroporphyrinogen methyltransferase (EC 2.1.1.107), encoded by WP_066786955.1.
- Dihydrosirohydrochlorin + NAD+ -> H+ + NADH + Sirohydrochlorin in the cytosol. Sirohydrochlorin dehydrogenase (NAD) (EC 1.3.1.76), encoded by WP_066786955.1.
- Dihydrosirohydrochlorin + NAD+ -> H+ + NADH + Sirohydrochlorin 2 in the cytosol. SHCHD3, encoded by WP_066786955.1.
- 4 H+ + Uroporphyrinogen III -> 4 CO2 + Coproporphyrinogen III in the cytosol. Uroporphyrinogen decarboxylase (uroporphyrinogen III) (EC 4.1.1.37), encoded by WP_066789096.1.
- L-Glutamyl-tRNA(Glu) + H+ + NADPH -> L-Glutamate 1-semialdehyde + NADP+ + TRNA (Glu) in the cytosol. Glutamyl-tRNA reductase (EC 1.2.1.70), encoded by WP_066789112.1.
- ATP + L-Glutamate + TRNA (Glu) -> AMP + L-Glutamyl-tRNA(Glu) + Diphosphate in the cytosol. Glutamyl-tRNA synthetase (EC 6.1.1.24), encoded by WP_066783800.1.